Organism: Candidatus Jidaibacter acanthamoebae. Proteins placed by automatic annotation (unreviewed entries).

Sub-pathway: 7,8-dihydroneopterin triphosphate from GTP
Step 1 of 1: GTP cyclohydrolase I (EC 3.5.4.16). Genes: folE_2 (NF27_IN00650, A0A0C1QFH9)
  GTP + H2O = 7,8-dihydroneopterin 3'-triphosphate + formate + H(+) [RHEA:17473]

Pathway: 7,8-dihydroneopterin triphosphate biosynthesis (cofactor biosynthesis) in Candidatus Jidaibacter acanthamoebae.
